Threonine biosynthesis in Erythrobacter litoralis HTCC2594

Genome GCF_000013005.1 (Alphaproteobacteria); 2 of 3 orthologous groups present.

- SrkA, Homoserine kinase (COG2334; EC 2.7.1.39): EL2594_RS01540 (WP_011413279.1, 325 aa)
- ThrC, Threonine synthase (COG0498; EC 4.2.3.1): EL2594_RS02725 (WP_011413520.1, 467 aa)
Not found in this genome: ThrB (COG0083)
